Pathway: Human cytomegalovirus infection - Mus pahari (shrew mouse)
KEGG pathway mpah05163
Organism: Mus pahari (shrew mouse) (Eukaryotes > Animals > Mammals > Rodents)
Derived from the reference map by orthology, which does not show that the pathway is active here.
Class: Human Diseases > Infectious disease: viral

Human cytomegalovirus (HCMV) is an enveloped, double-stranded DNA virus that is a member of beta-herpesvirus family. HCMV is best known for causing significant morbidity and mortality in immunocompromised populations. As with other herpesviruses, HCMV gB and gH/gL envelope glycoproteins are essential for virus entry. HCMV gB could activate the PDGFRA, and induce activation of the oncogenic PI3-K/AKT pathway. Though it is unlikely that HCMV by itself can act as an oncogenic factor, HCMV may have an oncomodulatory role, to catalyze an oncogenic process that has already been initiated. US28, one of the four HCMV-encoded vGPCRs (US27, US28, UL33 and UL78), also has a specific role in the oncomodulatory properties. In addition, HCMV has developed numerous mechanisms for manipulating the host immune system. The virally encoded US2, US3, US6 and US11 gene products all interfere with major histocompatibility complex (MHC) class I antigen presentation. HCMV encodes several immediate early (IE) antiapoptotic proteins (IE1, IE2, vMIA and vICA). These proteins might avoid immune clearance of infected tumor cells by cytotoxic lymphocytes and NK cells.

Interactions and regulation (reference wiring, genes placed by orthology):
Pdgfra activates Pik3ca group (Pik3ca, Pik3cd, Pik3cb, Pik3r3, Pik3r1, Pik3r2) and Grb2.
Grb2 activates Sos2/Sos1.
Sos2/Sos1 activates Hras group (Hras, Kras, Nras, 110318967 [HRAS], 110333346 [HRAS], 110338480 [HRAS]).
Hras group activates Raf1.
Raf1 activates Map2k1/Map2k2 by phosphorylation.
Map2k1/Map2k2 activates Mapk3/Mapk1 by phosphorylation.
Mapk3/Mapk1 activates Elk1 and Sp1.
Pik3ca group activates Phosphatidylinositol-3,4,5-trisphosphate.
Phosphatidylinositol-3,4,5-trisphosphate activates Akt2/Akt3/Akt1.
Akt2/Akt3/Akt1 activates Ikbkg/Chuk/Ikbkb by phosphorylation.
Akt2/Akt3/Akt1 inhibits the complex of Tsc2 + Tsc1.
The complex of Tsc2 + Tsc1 inhibits Rheb.
Rheb activates Mtor.
Mtor inhibits Eif4ebp1 by phosphorylation.
Mtor activates Rps6kb2/Rps6kb1 by phosphorylation.
Ikbkg/Chuk/Ikbkb indirectly activates Nfkb1/Rela.
Egfr activates Grb2.
Egfr indirectly activates Pik3ca group.
Tnf activates Tnfrsf1a.
Tnfrsf1a activates the complex of Ripk1 + Tradd + Traf5 + Traf2.
The complex of Ripk1 + Tradd + Traf5 + Traf2 activates Chuk/Ikbkb/Ikbkg.
Chuk/Ikbkb/Ikbkg phosphorylates Nfkbia.
Nfkbia dissociates from Nfkb1/Rela.
Nfkb1/Rela induces expression of 110331924 [CCL2]/110332475 [CCL2], Ccl5 and Il6.
The complex of Itgav + Itgb3 activates Src.
Src activates Rac1/Rac2/Rac3.
Rac1/Rac2/Rac3 inhibits Rhoa/110326378 [RHOA].
Cgas activates Cyclic GMP-AMP.
Cyclic GMP-AMP activates Sting1.
Sting1 activates Tbk1.
Tbk1 activates Irf3 by phosphorylation.
Irf3 induces expression of 110315179 [IFNA] group (110315179 [IFNA], 110315688 [IFNA], 110322994 [IFNA], 110323165 [IFNA], 110323303 [IFNA], 110323342 [IFNA], 110323382 [IFNA], 110323390 [IFNA], 110323408 [IFNA], 110323416 [IFNA], 110323424 [IFNA], 110323427 [IFNA]) and Ifnb1.
Il1b activates Il1r1.
Il1r1 indirectly activates Chuk/Ikbkb/Ikbkg.
Gnb1 group (Gnb1, Gnb2, Gnb3, Gnb4, Gnb5, Gng2, Gng3, Gng4, Gng5, Gng7, Gng8, Gng10, Gng11, Gng12, Gng14, Gng13, Gngt1, Gngt2) activates Pik3ca group.
Akt2/Akt3/Akt1 activates Chuk/Ikbkb/Ikbkg by phosphorylation.
Gna11/110336980 [GNAQ] activates Plcb4 group (Plcb4, Plcb2, Plcb1, Plcb3).
Plcb4 group activates D-myo-Inositol 1,4,5-trisphosphate and Diacylglycerol.
D-myo-Inositol 1,4,5-trisphosphate activates Itpr1/Itpr2/Itpr3.
Calcium cation activates Calm1 group (Calm1, Calml4, Calml3, Calm2, Calm3, 110334182 [CALM]).
Calm1 group binds Ppp3ca group (Ppp3ca, Ppp3cb, Ppp3cc, Ppp3r2, Ppp3r1).
Ppp3ca group activates Nfatc1 group (Nfatc1, Nfatc2, Nfatc3, Nfatc4) by dephosphorylation.
Nfatc1 group induces expression of Ptgs2/110315297 [PTGS2].
Ptgs2/110315297 [PTGS2] indirectly activates Prostaglandin E2.
Prostaglandin E2 activates Ptger1 group (Ptger1, Ptger2, Ptger3, Ptger4, 110313588 [PTGER1]).
Ptger1 group activates 110317699 [GNAS]/110317700 [GNAS], Gnai3 group (Gnai3, Gnai2, Gnao1, 110314435 [GNAI]) and Gnb1 group.
Pik3ca group indirectly activates Akt2/Akt3/Akt1.
Akt2/Akt3/Akt1 inhibits Gsk3b.
Gsk3b inhibits Ctnnb1.
Ctnnb1 induces expression of Ccnd1 and Myc.
Gnai3 group inhibits Adcy1 group (Adcy1, Adcy2, Adcy3, Adcy4, Adcy5, Adcy6, Adcy7, Adcy8, Adcy9).
Adcy1 group indirectly activates Prkacb/Prkaca.
Prkacb/Prkaca indirectly activates Ctnnb1.
110317699 [GNAS]/110317700 [GNAS] activates Adcy1 group.
Gna12/Gna13 activates Arhgef1 group (Arhgef1, Arhgef11, Arhgef12, Akap13).
Arhgef1 group activates Rhoa/110326378 [RHOA].
Rhoa/110326378 [RHOA] activates Rock1/Rock2.
Rock1/Rock2 activates Ctnnb1.
Il6 activates Il6r.
Il6r activates Jak1.
Jak1 activates Stat3.
Stat3 induces expression of Ccnd1, Ptgs2/110315297 [PTGS2] and Vegfa.
Gnb1 group activates Plcb4 group.
Gnb1 group indirectly activates Rhoa/110326378 [RHOA].
Rhoa/110326378 [RHOA] indirectly activates Map2k6.
Map2k6 activates Mapk11 group (Mapk11, Mapk12, Mapk13, Mapk14).
Mapk11 group indirectly activates Creb1 group (Creb1, Atf2, Atf4, Creb3l2, Creb3l1, Creb3l4, Creb3l3, Creb3, Creb5, Atf6b).
Cxcl12 activates Cxcr4.
Cxcr4 activates Gnb1 group.
Prkacb/Prkaca activates Creb1 group.
Calcium cation activates Prkca/Prkcb/Prkcg.
Prkca/Prkcb/Prkcg indirectly activates Ptk2b.
Ptk2b activates the complex of Ptk2 + Crkl/Crk + Bcar1 + Pxn.
Il10ra/Il10rb activates Jak1.
The complex of Tap1/Tap2 + Tapbp binds the complex of Pdia3 + Calr/110323460 [CALR].
The complex of Pdia3 + Calr/110323460 [CALR] binds 110314674 [MHC1] group (110314674 [MHC1], 110314692 [MHC1], 110314816 [MHC1], 110314822 [MHC1], 110314930 [MHC1], 110314994 [MHC1], 110315033 [MHC1], 110315071 [MHC1], 110315143 [MHC1], 110315275 [MHC1], 110315312 [MHC1], 110315373 [MHC1], 110315457 [MHC1], 110315468 [MHC1], 110315518 [MHC1], 110335754 [MHC1], 110335755 [MHC1], 110335756 [MHC1], 110335839 [MHC1], 110335840 [MHC1], 110335841 [MHC1], 110335989 [MHC1], 110336005 [MHC1], 110336006 [MHC1], 110336017 [MHC1], 110336104 [MHC1]).
110314674 [MHC1] group binds B2m.
110323545 [CDKN2A] inhibits Mdm2.
Mdm2 inhibits Tp53.
Tp53 induces expression of Cdkn1a.
Cdkn1a inhibits the complex of Cdk4/Cdk6 + Ccnd1.
The complex of Cdk4/Cdk6 + Ccnd1 phosphorylates Rb1.
Rb1 dissociates from E2f1/E2f2/E2f3.
Ccl5 activates Ccr3 group (Ccr3, 110327914 [CCR1], 110328549 [CCR1], 110328063 [CCR5]).
110323545 [CDKN2A] inhibits the complex of Cdk4/Cdk6 + Ccnd1.
Tnfrsf1a binds Tradd.
Tradd activates Fadd.
Fadd activates Casp8.
Casp8 activates Bid and Casp3.
Bid activates Bax and Bak1.
Bak1 activates 110316223 [CYC]/110317786 [CYC]/110332378 [CYC].
110316223 [CYC]/110317786 [CYC]/110332378 [CYC] activates Casp9.
Casp9 activates Casp3.
Bax activates 110316223 [CYC]/110317786 [CYC]/110332378 [CYC].
Faslg activates Fas.
Fas activates Fadd.

Genes:
Pik3ca (110319750): phosphatidylinositol 4,5-bisphosphate 3-kinase catalytic subunit alpha isoform isoform X1 [K00922; EC 2.7.1.153]
Pik3cd (110323448): phosphatidylinositol 4,5-bisphosphate 3-kinase catalytic subunit delta isoform isoform X1 [K00922; EC 2.7.1.153]
Pik3cb (110327251): phosphatidylinositol 4,5-bisphosphate 3-kinase catalytic subunit beta isoform isoform X1 [K00922; EC 2.7.1.153]
Cdk4 (110326196): cyclin-dependent kinase 4 [K02089; EC 2.7.11.22]
Cdk6 (110316496): cyclin-dependent kinase 6 [K02091; EC 2.7.11.22]
Ctnnb1 (110328516): catenin beta-1 isoform X1 [K02105]
Bax (110320030): apoptosis regulator BAX isoform X1 [K02159]
Calm1 (110324261): calmodulin [K02183]
Calml4 (110328293): calmodulin-like protein 4 isoform X1 [K02183]
Calml3 (110334170): calmodulin-like protein 3 [K02183]
110334182: calmodulin-4 [K02183]
Calm2 (110336102): calmodulin isoform X1 [K02183]
Calm3 (110336466): calmodulin [K02183]
Casp3 (110336608): caspase-3 [K02187; EC 3.4.22.56]
Fadd (110333124): FAS-associated death domain protein [K02373]
Nfkb1 (110319789): nuclear factor NF-kappa-B p105 subunit isoform X1 [K02580]
Pik3r3 (110322865): phosphatidylinositol 3-kinase regulatory subunit gamma isoform X1 [K02649]
Pik3r1 (110328811): phosphatidylinositol 3-kinase regulatory subunit alpha isoform X1 [K02649]
Pik3r2 (110336420): phosphatidylinositol 3-kinase regulatory subunit beta [K02649]
Prkca (110332714): protein kinase [K02677; EC 2.7.11.13]
110318967: GTPase HRas-like isoform X1 [K02833]
Hras (110319567): GTPase HRas [K02833]
110333346: GTPase HRas-like [K02833]
110338480: GTPase HRas-like [K02833]
Ripk1 (110333762): receptor-interacting serine/threonine-protein kinase 1 isoform X1 [K02861; EC 2.7.11.1]
Gsk3b (110329614): glycogen synthase kinase-3 beta isoform X1 [K03083; EC 2.7.11.26]
Sos2 (110324314): son of sevenless homolog 2 isoform X1 [K03099]
Sos1 (110335780): son of sevenless homolog 1 [K03099]
Tnf (110335791): tumor necrosis factor isoform X1 [K03156]
Tnfrsf1a (110316225): tumor necrosis factor receptor superfamily member 1A [K03158]
Tradd (110337608): tumor necrosis factor receptor type 1-associated DEATH domain protein [K03171]
Traf2 (110318405): TNF receptor-associated factor 2 isoform X1 [K03173; EC 2.3.2.27]
110327914: C-C chemokine receptor type 1 [K04176]
110328549: C-C chemokine receptor 1-like protein 1 [K04176]
Ccr3 (110328274): C-C chemokine receptor type 3 [K04178]
110328063: C-C chemokine receptor type 5 [K04180]
Cxcr4 (110321797): C-X-C chemokine receptor type 4 [K04189]
110313588: prostaglandin E2 receptor EP1 subtype-like [K04258]
Ptger1 (110337305): prostaglandin E2 receptor EP1 subtype isoform X1 [K04258]
Ptger2 (110325898): prostaglandin E2 receptor EP2 subtype [K04259]
Ptger3 (110320635): prostaglandin E2 receptor EP3 subtype isoform X1 [K04260]
Ptger4 (110329155): prostaglandin E2 receptor EP4 subtype [K04261]
Prkacb (110320995): cAMP-dependent protein kinase catalytic subunit beta isoform X1 [K04345; EC 2.7.11.11]
Prkaca (110337220): cAMP-dependent protein kinase catalytic subunit alpha isoform X1 [K04345; EC 2.7.11.11]
Gna12 (110312844): guanine nucleotide-binding protein subunit alpha-12 isoform X1 [K04346]
Gng12 (110314464): guanine nucleotide-binding protein G(I)/G(S)/G(O) subunit gamma-12 [K04347]
Gng14 (110337711): uncharacterized LOC105372280 homolog [K04347]
Ppp3ca (110321008): serine/threonine-protein phosphatase 2B catalytic subunit alpha isoform isoform X1 [K04348; EC 3.1.3.16]
Ppp3cb (110325335): serine/threonine-protein phosphatase 2B catalytic subunit beta isoform isoform X1 [K04348; EC 3.1.3.16]
Ppp3cc (110325367): serine/threonine-protein phosphatase 2B catalytic subunit gamma isoform isoform X1 [K04348; EC 3.1.3.16]
Egfr (110330480): epidermal growth factor receptor isoform X1 [K04361; EC 2.7.10.1]
Pdgfra (110331028): platelet-derived growth factor receptor alpha isoform X1 [K04363; EC 2.7.10.1]
Grb2 (110331195): growth factor receptor-bound protein 2 isoform X1 [K04364]
Raf1 (110314893): RAF proto-oncogene serine/threonine-protein kinase isoform X1 [K04366; EC 2.7.11.1]
Map2k1 (110327244): dual specificity mitogen-activated protein kinase kinase 1 [K04368; EC 2.7.12.2]
Map2k2 (110326321): dual specificity mitogen-activated protein kinase kinase 2 isoform X1 [K04369; EC 2.7.12.2]
Mapk3 (110320020): mitogen-activated protein kinase 3 isoform X1 [K04371; EC 2.7.11.24]
Mapk1 (110329343): mitogen-activated protein kinase 1 isoform X1 [K04371; EC 2.7.11.24]
Atf4 (110334651): cyclic AMP-dependent transcription factor ATF-4 [K04374]
Elk1 (110314286): ETS domain-containing protein Elk-1 [K04375]
Myc (110334656): myc proto-oncogene protein [K04377]
Il1r1 (110321407): interleukin-1 receptor type 1 [K04386]
Faslg (110322215): tumor necrosis factor ligand superfamily member 6 isoform X1 [K04389]
Fas (110332797): tumor necrosis factor receptor superfamily member 6 [K04390]
Rac1 (110339030): ras-related C3 botulinum toxin substrate 1 isoform X1 [K04392]
Casp8 (110321675): caspase-8 isoform X1 [K04398; EC 3.4.22.61]
Casp9 (110323338): caspase-9 isoform X1 [K04399; EC 3.4.22.62]
Map2k6 (110331335): dual specificity mitogen-activated protein kinase kinase 6 [K04433; EC 2.7.12.2]
Crkl (110329586): crk-like protein isoform X1 [K04438]
Crk (110331717): adapter molecule crk isoform X1 [K04438]
Mapk11 (110334495): mitogen-activated protein kinase 11 isoform X1 [K04441; EC 2.7.11.24]
Mapk12 (110334829): mitogen-activated protein kinase 12 isoform X1 [K04441; EC 2.7.11.24]
Mapk13 (110337896): mitogen-activated protein kinase 13 [K04441; EC 2.7.11.24]
Mapk14 (110337946): mitogen-activated protein kinase 14 isoform X1 [K04441; EC 2.7.11.24]
Nfatc1 (110333017): nuclear factor of activated T-cells, cytoplasmic 1 isoform X1 [K04446]
Atf2 (110317821): cyclic AMP-dependent transcription factor ATF-2 isoform X1 [K04450]
Tp53 (110331731): cellular tumor antigen p53 isoform X1 [K04451]
Akt2 (110317258): RAC-beta serine/threonine-protein kinase isoform X1 [K04456; EC 2.7.11.1]
Akt3 (110322284): RAC-gamma serine/threonine-protein kinase [K04456; EC 2.7.11.1]
Akt1 (110324386): RAC-alpha serine/threonine-protein kinase isoform X1 [K04456; EC 2.7.11.1]
Chuk (110334538): inhibitor of nuclear factor kappa-B kinase subunit alpha [K04467; EC 2.7.11.10]
Ccnd1 (110322378): G1/S-specific cyclin-D1 [K04503]
110326378: transforming protein RhoA-like isoform X1 [K04513]
Rhoa (110327907): transforming protein RhoA isoform X1 [K04513]
Rock1 (110333549): rho-associated protein kinase 1 [K04514; EC 2.7.11.39]
Il1b (110319321): interleukin-1 beta isoform X1 [K04519]
Gnao1 (110337832): guanine nucleotide-binding protein G(o) subunit alpha isoform X1 [K04534]
Gnb1 (110323886): guanine nucleotide-binding protein G(I)/G(S)/G(T) subunit beta-1 [K04536]
Gnb2 (110339066): guanine nucleotide-binding protein G(I)/G(S)/G(T) subunit beta-2 [K04537]
Gnb4 (110319942): guanine nucleotide-binding protein subunit beta-4 isoform X1 [K04538]
Gnb5 (110327390): guanine nucleotide-binding protein subunit beta-5 [K04539]
Gng3 (110328669): guanine nucleotide-binding protein G(I)/G(S)/G(O) subunit gamma-3 [K04540]
Gng4 (110333990): guanine nucleotide-binding protein G(I)/G(S)/G(O) subunit gamma-4 [K04541]
Gng5 (110320648): guanine nucleotide-binding protein G(I)/G(S)/G(O) subunit gamma-5 [K04542]
Gng7 (110326936): guanine nucleotide-binding protein G(I)/G(S)/G(O) subunit gamma-7 [K04543]
Gng8 (110336982): guanine nucleotide-binding protein G(I)/G(S)/G(O) subunit gamma-8 [K04544]
Gng10 (110323053): guanine nucleotide-binding protein G(I)/G(S)/G(O) subunit gamma-10 [K04545]
Gng11 (110316700): guanine nucleotide-binding protein G(I)/G(S)/G(O) subunit gamma-11 [K04546]
Gng13 (110338062): guanine nucleotide-binding protein G(I)/G(S)/G(O) subunit gamma-13 [K04547]
Gngt1 (110317162): guanine nucleotide-binding protein G(T) subunit gamma-T1 [K04548]
Gngt2 (110331696): guanine nucleotide-binding protein G(I)/G(S)/G(O) subunit gamma-T2 [K04549]
110314435: guanine nucleotide-binding protein G(i) subunit alpha-1 isoform X1 [K04630]
Gnai3 (110319821): guanine nucleotide-binding protein G(k) subunit alpha [K04630]
Gnai2 (110327202): guanine nucleotide-binding protein G(i) subunit alpha-2 isoform X1 [K04630]
110317699: guanine nucleotide-binding protein G(s) subunit alpha isoforms XLas isoform X1 [K04632]
110317700: neuroendocrine secretory protein 55 [K04632]
110336980: guanine nucleotide-binding protein G(q) subunit alpha [K04634]
Gna11 (110326239): guanine nucleotide-binding protein subunit alpha-11 [K04635]
Gna13 (110331761): guanine nucleotide-binding protein subunit alpha-13 isoform X1 [K04639]
Sp1 (110334488): transcription factor Sp1 isoform X1 [K04684]
Rps6kb2 (110315992): ribosomal protein S6 kinase beta-2 [K04688; EC 2.7.11.1]
Rps6kb1 (110331448): ribosomal protein S6 kinase beta-1 isoform X1 [K04688; EC 2.7.11.1]
Stat3 (110332765): signal transducer and activator of transcription 3 isoform X1 [K04692]
Bid (110316901): BH3-interacting domain death agonist [K04726]
Nfkbia (110324484): NF-kappa-B inhibitor alpha [K04734]
Rela (110317041): transcription factor p65 [K04735]
Itpr1 (110317210): inositol 1,4,5-trisphosphate receptor type 1 isoform X1 [K04958]
Itpr2 (110317251): inositol 1,4,5-trisphosphate receptor type 2 isoform X1 [K04959]
Itpr3 (110338229): inositol 1,4,5-trisphosphate receptor type 3 [K04960]
Cxcr2 (110322649): C-X-C chemokine receptor type 2 [K05050]
Il6r (110320682): interleukin-6 receptor subunit alpha isoform X1 [K05055]
Il10ra (110327772): interleukin-10 receptor subunit alpha isoform X1 [K05134]
Il10rb (110329837): interleukin-10 receptor subunit beta [K05135]
Il6 (110317140): interleukin-6 [K05405]
110332246: C-C motif chemokine 3 [K05408]
Tbk1 (110326206): serine/threonine-protein kinase TBK1 [K05410; EC 2.7.11.10]
Irf3 (110332836): interferon regulatory factor 3 isoform X1 [K05411]
110315179: interferon alpha-4-like [K05414]
110315688: interferon alpha-2-like [K05414]
110322994: interferon alpha-11-like [K05414]
110323165: interferon alpha-5 [K05414]
110323303: interferon alpha-1-like [K05414]
110323342: interferon alpha-1-like [K05414]
110323382: interferon alpha-12-like [K05414]
110323390: interferon alpha-5 [K05414]
110323408: interferon alpha-1-like [K05414]
110323416: interferon alpha-12-like [K05414]
110323424: interferon alpha-7-like [K05414]
110323427: interferon alpha-7-like [K05414]
Ifnb1 (110323346): interferon beta [K05415]
Vegfa (110335444): vascular endothelial growth factor [K05448]
Cx3cl1 (110337621): fractalkine [K05508]
Tap1 (110335738): antigen peptide transporter 1 isoform X1 [K05653; EC 7.4.2.14]
Tap2 (110335586): antigen peptide transporter 2 [K05654; EC 7.4.2.14]
Src (110317793): proto-oncogene tyrosine-protein kinase Src isoform X1 [K05704; EC 2.7.10.2]
Ptk2 (110334478): focal adhesion kinase 1 isoform X1 [K05725; EC 2.7.10.2]
Bcar1 (110337447): breast cancer anti-estrogen resistance protein 1 isoform X1 [K05726]
Pxn (110339109): LOW QUALITY PROTEIN: paxillin [K05760]
Plcb4 (110317815): 1-phosphatidylinositol 4,5-bisphosphate phosphodiesterase beta-4 [K05858; EC 3.1.4.11]
Plcb2 (110318415): 1-phosphatidylinositol 4,5-bisphosphate phosphodiesterase beta-2 isoform X1 [K05858; EC 3.1.4.11]
Plcb1 (110319646): 1-phosphatidylinositol 4,5-bisphosphate phosphodiesterase beta-1 isoform X1 [K05858; EC 3.1.4.11]
Plcb3 (110336671): 1-phosphatidylinositol 4,5-bisphosphate phosphodiesterase beta-3 isoform X1 [K05858; EC 3.1.4.11]
Creb1 (110322391): cyclic AMP-responsive element-binding protein 1 isoform X1 [K05870]
Ptk2b (110325924): protein-tyrosine kinase 2-beta isoform X1 [K05871; EC 2.7.10.2]
Ppp3r2 (110322987): calcineurin subunit [K06268]
Ppp3r1 (110330477): calcineurin subunit [K06268]
Itgav (110318229): integrin alpha-V isoform X1 [K06487]
Itgb3 (110331915): integrin beta-3 [K06493]
Rb1 (110325233): retinoblastoma-associated protein [K06618]
E2f3 (110333784): transcription factor E2F3 isoform X1 [K06620]
110323545: cyclin-dependent kinase inhibitor 2A [K06621]
Cdkn1a (110338236): cyclin-dependent kinase inhibitor 1 [K06625]
Mdm2 (110326473): E3 ubiquitin-protein ligase Mdm2 isoform X1 [K06643; EC 2.3.2.27]
110314674: MHC class I antigen [K06751]
110314692: MHC class I antigen [K06751]
110314816: MHC class I antigen [K06751]
110314822: MHC class I antigen [K06751]
110314930: MHC class I antigen [K06751]
110314994: MHC class I antigen [K06751]
110315033: MHC class I antigen [K06751]
110315071: MHC class I antigen [K06751]
110315143: MHC class I antigen [K06751]
110315275: MHC class I antigen [K06751]
110315312: MHC class I antigen [K06751]
110315373: MHC class I antigen [K06751]
110315457: MHC class I antigen [K06751]
110315468: MHC class I antigen [K06751]
110315518: MHC class I antigen [K06751]
110335754: MHC class I antigen [K06751]
110335755: MHC class I antigen [K06751]
110335756: MHC class I antigen [K06751]
110335839: MHC class I antigen [K06751]
110335840: MHC class I antigen [K06751]
110335841: MHC class I antigen [K06751]
110335989: MHC class I antigen [K06751]
110336005: MHC class I antigen [K06751]
110336006: MHC class I antigen [K06751]
110336017: MHC class I antigen [K06751]
110336104: MHC class I antigen [K06751]
Mtor (110323363): serine/threonine-protein kinase mTOR [K07203; EC 2.7.11.1]
Eif4ebp1 (110336761): eukaryotic translation initiation factor 4E-binding protein 1 [K07205]
Tsc1 (110318637): hamartin isoform X1 [K07206]
Tsc2 (110338315): tuberin isoform X1 [K07207]
Rheb (110316300): GTP-binding protein Rheb [K07208]
Ikbkb (110336182): inhibitor of nuclear factor kappa-B kinase subunit beta isoform X1 [K07209; EC 2.7.11.10]
Ikbkg (110313464): NF-kappa-B essential modulator isoform X1 [K07210]
Arhgef12 (110327439): rho guanine nucleotide exchange factor 12 [K07532]
Gnb3 (110315943): guanine nucleotide-binding protein G(I)/G(S)/G(T) subunit beta-3 isoform X1 [K07825]
Gng2 (110325248): guanine nucleotide-binding protein G(I)/G(S)/G(O) subunit gamma-2 [K07826]
Kras (110316221): GTPase KRas isoform X1 [K07827]
Nras (110320340): GTPase NRas [K07828]
Rac2 (110334678): ras-related C3 botulinum toxin substrate 2 isoform X1 [K07860]
Rac3 (110331528): ras-related C3 botulinum toxin substrate 3 isoform X1 [K07861]
Adcy1 (110330584): adenylate cyclase type 1 [K08041; EC 4.6.1.1]
Adcy2 (110328764): adenylate cyclase type 2 [K08042; EC 4.6.1.1]
Adcy3 (110324646): adenylate cyclase type 3 [K08043; EC 4.6.1.1]
Adcy4 (110325439): adenylate cyclase type 4 [K08044; EC 4.6.1.1]
Adcy5 (110329393): adenylate cyclase type 5 [K08045; EC 4.6.1.1]
Adcy6 (110334500): adenylate cyclase type 6 isoform X1 [K08046; EC 4.6.1.1]
Adcy7 (110337453): adenylate cyclase type 7 [K08047; EC 4.6.1.1]
Adcy8 (110334612): adenylate cyclase type 8 isoform X1 [K08048; EC 4.6.1.1]
Adcy9 (110329624): adenylate cyclase type 9 isoform X1 [K08049; EC 4.6.1.1]
B2m (110318423): beta-2-microglobulin [K08055]
Pdia3 (110317720): protein disulfide-isomerase A3 [K08056; EC 5.3.4.1]
110323460: calreticulin-like isoform X1 [K08057]
Calr (110337259): calreticulin [K08057]
Tapbp (110335582): tapasin isoform X1 [K08058]
110316223: cytochrome c [K08738]
110317786: cytochrome c [K08738]
110332378: cytochrome c-like [K08738]
Creb5 (110315994): cyclic AMP-responsive element-binding protein 5 isoform X1 [K09047]
Creb3l2 (110316152): cyclic AMP-responsive element-binding protein 3-like protein 2 [K09048]
Creb3l1 (110318364): cyclic AMP-responsive element-binding protein 3-like protein 1 [K09048]
Creb3l4 (110320678): cyclic AMP-responsive element-binding protein 3-like protein 4 isoform X1 [K09048]
Creb3l3 (110326077): cyclic AMP-responsive element-binding protein 3-like protein 3 [K09048]
Creb3 (110338975): cyclic AMP-responsive element-binding protein 3 [K09048]
Atf6b (110335526): cyclic AMP-dependent transcription factor ATF-6 beta isoform X1 [K09049]
E2f2 (110323461): transcription factor E2F2 [K09389]
Traf5 (110322137): TNF receptor-associated factor 5 isoform X1 [K09849]
Cxcl12 (110316423): stromal cell-derived factor 1 isoform X1 [K10031]
Jak1 (110322912): tyrosine-protein kinase JAK1 [K11217; EC 2.7.10.2]
110315297: prostaglandin G/H synthase 2-like [K11987; EC 1.14.99.1]
Ptgs2 (110321554): prostaglandin G/H synthase 2 [K11987; EC 1.14.99.1]
Arhgef1 (110336315): LOW QUALITY PROTEIN: rho guanine nucleotide exchange factor 1 [K12330]
Arhgef11 (110319910): rho guanine nucleotide exchange factor 11 [K12331]
Ccl5 (110332476): C-C motif chemokine 5 [K12499]
Sting1 (110333201): stimulator of interferon genes protein isoform X1 [K12654]
110332387: C-C motif chemokine 4 [K12964]
Bak1 (110338169): bcl-2 homologous antagonist/killer isoform X1 [K14021]
110331924: C-C motif chemokine 2 [K14624]
110332475: C-C motif chemokine 12 [K14624]
Akap13 (110321447): A-kinase anchor protein 13 isoform X1 [K16529]
Nfatc2 (110319175): nuclear factor of activated T-cells, cytoplasmic 2 isoform X1 [K17332]
Nfatc3 (110337199): nuclear factor of activated T-cells, cytoplasmic 3 isoform X1 [K17333]
Nfatc4 (110326013): nuclear factor of activated T-cells, cytoplasmic 4 isoform X1 [K17334]
Rock2 (110324181): rho-associated protein kinase 2 [K17388; EC 2.7.11.39]
E2f1 (110318578): transcription factor E2F1 [K17454]
Cgas (110328585): cyclic GMP-AMP synthase [K17834; EC 2.7.7.86]
Prkcb (110320075): protein kinase [K19662; EC 2.7.11.13]
Prkcg (110336366): protein kinase [K19663; EC 2.7.11.13]
Tapbpl (110316701): tapasin-related protein [K28445]
